L-arginine biosynthesis in Thioalkalivibrio paradoxus ARh 1

Class: Amino-acid biosynthesis. Proteins placed by automatic annotation (unreviewed entries).

Sub-pathway: N(2)-acetyl-L-ornithine from L-glutamate
Step 1 of 4: amino-acid N-acetyltransferase (EC 2.3.1.1). Genes: argA (THITH_15420, W0DQA4)
  L-glutamate + acetyl-CoA = N-acetyl-L-glutamate + CoA + H(+) [RHEA:24292]
Step 1 of 4: amino-acid N-acetyltransferase (EC 2.3.1.1); glutamate N-acetyltransferase (EC 2.3.1.35). Genes: argJ (THITH_14415, W0DLF0)
  L-glutamate + acetyl-CoA = N-acetyl-L-glutamate + CoA + H(+) [RHEA:24292]
  N(2)-acetyl-L-ornithine + L-glutamate = N-acetyl-L-glutamate + L-ornithine [RHEA:15349]
Step 2 of 4: acetylglutamate kinase (EC 2.7.2.8). Genes: argB (THITH_15685, W0DRJ7)
  N-acetyl-L-glutamate + ATP = N-acetyl-L-glutamyl 5-phosphate + ADP [RHEA:14629]
Step 3 of 4: N-acetyl-gamma-glutamyl-phosphate reductase (EC 1.2.1.38). Genes: argC (THITH_02540, W0DK24)
  N-acetyl-L-glutamate 5-semialdehyde + phosphate + NADP(+) = N-acetyl-L-glutamyl 5-phosphate + NADPH + H(+) [RHEA:21588]
Step 4 of 4: acetylornithine transaminase (EC 2.6.1.11). Genes: argD (THITH_09985, W0DMN0)
  N(2)-acetyl-L-ornithine + 2-oxoglutarate = N-acetyl-L-glutamate 5-semialdehyde + L-glutamate [RHEA:18049]

Sub-pathway: carbamoyl phosphate from bicarbonate
Step 1 of 1: carbamoyl-phosphate synthase (glutamine-hydrolyzing) (EC 6.3.5.5). Genes: carA (THITH_13045, W0DKP4)
  hydrogencarbonate + L-glutamine + 2 ATP + H2O = carbamoyl phosphate + L-glutamate + 2 ADP + phosphate + 2 H(+) [RHEA:18633]
  L-glutamine + H2O = L-glutamate + NH4(+) [RHEA:15889]
Step 1 of 1: carbamoyl-phosphate synthase (glutamine-hydrolyzing) (EC 6.3.5.5); carbamoyl-phosphate synthase (ammonia) (EC 6.3.4.16). Genes: carB (THITH_13040, W0DQ79)
  hydrogencarbonate + L-glutamine + 2 ATP + H2O = carbamoyl phosphate + L-glutamate + 2 ADP + phosphate + 2 H(+) [RHEA:18633]
  hydrogencarbonate + NH4(+) + 2 ATP = carbamoyl phosphate + 2 ADP + phosphate + 2 H(+) [RHEA:18029]

Sub-pathway: L-arginine from L-ornithine and carbamoyl phosphate
Step 2 of 3: argininosuccinate synthase (EC 6.3.4.5). Genes: argG (THITH_14735, W0DL56)
  L-citrulline + L-aspartate + ATP = 2-(N(omega)-L-arginino)succinate + AMP + diphosphate + H(+) [RHEA:10932]
Step 3 of 3: argininosuccinate lyase (EC 4.3.2.1). Genes: argH (THITH_00075, W0DE71)
  2-(N(omega)-L-arginino)succinate = fumarate + L-arginine [RHEA:24020]
